Organism: Catenibacillus scindens. Proteins placed by automatic annotation (unreviewed entries).

Sub-pathway: glycerone phosphate from L-rhamnose
Step 1 of 3: L-rhamnose isomerase (EC 5.3.1.14). Genes: rhaA (HNP82_000634, A0A7W8H7Y1)
  L-rhamnopyranose = L-rhamnulose [RHEA:23160]
Step 3 of 3: rhamnulose-1-phosphate aldolase (EC 4.1.2.19). Genes: rhaD (HNP82_000635, A0A7W8H872)
  L-rhamnulose 1-phosphate = (S)-lactaldehyde + dihydroxyacetone phosphate [RHEA:19689]

Pathway: L-rhamnose degradation (carbohydrate degradation) in Catenibacillus scindens.
